# Phenylalanine metabolism - Nitrospirillum viridazoti
KEGG pathway nao00360
Organism: Nitrospirillum viridazoti (Prokaryotes > Bacteria > Alphaproteobacteria > Nitrospirillum)
Derived from the reference map by orthology, which does not show that the pathway is active here.
Class: Metabolism > Amino acid metabolism

[Reactions]
* trans-Cinnamate => cis-3-(3-Carboxyethenyl)-3,5-cyclohexadiene-1,2-diol. trans-Cinnamate + Oxygen + NADH + H+ <=> cis-3-(3-Carboxyethenyl)-3,5-cyclohexadiene-1,2-diol + NAD+ (R06783, EC 1.14.12.19). Catalysed by 3-phenylpropionate/trans-cinnamate dioxygenase ferredoxin reductase component: Y958_14945, Y958_23925.
* trans-3-Hydroxycinnamate => trans-2,3-Dihydroxycinnamate. trans-3-Hydroxycinnamate + Oxygen + NADH + H+ <=> trans-2,3-Dihydroxycinnamate + H2O + NAD+ (R06787, EC 1.14.13.127). Catalysed by 3-(3-hydroxy-phenyl)propionate hydroxylase: Y958_15695, Y958_23620.
* 2-Hydroxy-2,4-pentadienoate => 4-Hydroxy-2-oxopentanoate. 2-Hydroxy-2,4-pentadienoate + H2O <=> 4-Hydroxy-2-oxopentanoate (R02601, EC 4.2.1.80). Catalysed by 2-keto-4-pentenoate hydratase: Y958_07585, Y958_15345.
* 2-(1,2-Epoxy-1,2-dihydrophenyl)acetyl-CoA <=> 2-Oxepin-2(3H)-ylideneacetyl-CoA (R09837, EC 5.3.3.18). Catalysed by 2-(1,2-epoxy-1,2-dihydrophenyl)acetyl-CoA isomerase: Y958_14760.
* 3-Oxo-5,6-dehydrosuberyl-CoA => 5-Carboxy-2-pentenoyl-CoA. 3-Oxo-5,6-dehydrosuberyl-CoA + CoA <=> 5-Carboxy-2-pentenoyl-CoA + Acetyl-CoA (R09839, EC 2.3.1.223). Catalysed by 2-(1,2-epoxy-1,2-dihydrophenyl)acetyl-CoA isomerase: Y958_14760.
* 5-Carboxy-2-pentenoyl-CoA => (3S)-3-Hydroxyadipyl-CoA. 5-Carboxy-2-pentenoyl-CoA + H2O <=> (3S)-3-Hydroxyadipyl-CoA (R06942, EC 4.2.1.17). Catalysed by enoyl-CoA hydratase: Y958_25815.
* (3S)-3-Hydroxyadipyl-CoA => 3-Oxoadipyl-CoA. (3S)-3-Hydroxyadipyl-CoA + NAD+ <=> 3-Oxoadipyl-CoA + NADH + H+ (R06941, EC 1.1.1.157). Catalysed by 3-hydroxybutyryl-CoA dehydrogenase: Y958_02400.
* 3-(3-Hydroxyphenyl)propanoic acid => 3-(2,3-Dihydroxyphenyl)propanoate. 3-(3-Hydroxyphenyl)propanoic acid + Oxygen + NADH + H+ <=> 3-(2,3-Dihydroxyphenyl)propanoate + H2O + NAD+ (R06786, EC 1.14.13.127). Catalysed by 3-(3-hydroxy-phenyl)propionate hydroxylase: Y958_15695, Y958_23620.
* Phenylpropanoate => cis-3-(Carboxy-ethyl)-3,5-cyclo-hexadiene-1,2-diol. Phenylpropanoate + Oxygen + NADH + H+ <=> cis-3-(Carboxy-ethyl)-3,5-cyclo-hexadiene-1,2-diol + NAD+ (R06782, EC 1.14.12.19). Catalysed by 3-phenylpropionate/trans-cinnamate dioxygenase ferredoxin reductase component: Y958_14945, Y958_23925.
* Phenylpyruvate <=> L-Phenylalanine. L-Phenylalanine + 2-Oxoglutarate <=> Phenylpyruvate + L-Glutamate (R00694, EC 2.6.1.1, 2.6.1.57, 2.6.1.9). Catalysed by aspartate aminotransferase: Y958_02785; histidinol-phosphate aminotransferase: Y958_11315; aromatic-amino-acid transaminase: Y958_16210.
* D-Phenylalanine => Phenylpyruvate. D-Phenylalanine + H2O + Quinone <=> Phenylpyruvate + Ammonia + Hydroquinone (R01374, EC 1.4.5.1). Catalysed by D-amino-acid dehydrogenase: Y958_14590.
* Phenylpyruvate => 2-Hydroxyphenylacetate. Phenylpyruvate + Oxygen <=> 2-Hydroxyphenylacetate + CO2 (R01372, EC 1.13.11.27). Catalysed by 4-hydroxyphenylpyruvate dioxygenase: hppD (Y958_12210).
* Phenylacetaldehyde <=> Phenylacetic acid. Phenylacetaldehyde + NAD+ + H2O <=> Phenylacetic acid + NADH + H+ (R02536, EC 1.2.1.39). Catalysed by phenylacetaldehyde dehydrogenase: Y958_15280, Y958_15340, Y958_28995.
* D-Phenylalanine <=> Phenylpyruvate. D-Phenylalanine + 2-Oxoglutarate <=> Phenylpyruvate + D-Glutamate (R01582, EC 2.6.1.21). Catalysed by D-alanine transaminase: Y958_07795.
* 2-Phenylacetamide => Phenylacetic acid. 2-Phenylacetamide + H2O <=> Phenylacetic acid + Ammonia (R02540, EC 3.5.1.4). Catalysed by amidase: Y958_15010.
* L-Phenylalanine => 2-Phenylacetamide. L-Phenylalanine + Oxygen <=> 2-Phenylacetamide + CO2 (R00698, EC 1.11.1.21). Catalysed by catalase-peroxidase: katG (Y958_13295).
* Phenethylamine <=> Phenylacetaldehyde. Phenethylamine + Oxygen + H2O <=> Phenylacetaldehyde + Ammonia + Hydrogen peroxide (R02613, EC 1.4.3.4). Catalysed by monoamine oxidase: Y958_10275, Y958_15000, Y958_21550.
* L-Phenylalanine => L-Tyrosine. Tetrahydrobiopterin + L-Phenylalanine + Oxygen <=> Dihydrobiopterin + L-Tyrosine + H2O (R01795, EC 1.14.16.1). Catalysed by phenylalanine-4-hydroxylase: Y958_12200.
* Phenylethyl alcohol <=> Phenylacetaldehyde. Phenylethyl alcohol + NAD+ <=> Phenylacetaldehyde + NADH + H+ (R02611, EC 1.1.1.90). Catalysed by aryl-alcohol dehydrogenase: Y958_29910.
